Organism: Rotaria sordida. Proteins placed by automatic annotation (unreviewed entries).

Member: N-acylglucosamine 2-epimerase (EC 5.1.3.8). Genes: JXQ802_LOCUS5397 (A0A813U7V4), JXQ802_LOCUS5353 (A0A813UAP9)
  an N-acyl-D-glucosamine = an N-acyl-D-mannosamine [RHEA:19033]

Pathway: N-acetylneuraminate degradation (amino-sugar metabolism) in Rotaria sordida.
